One subsystem of EMBL GEMs Tsukamurella pulmonis DSM 44142, a genome-scale metabolic model of Tsukamurella pulmonis DSM 44142: 3 reactions and 4 genes.
The model file names no subsystems; reactions are grouped by the subsystem or pathway that their identifiers have in BiGG, VMH, KEGG or MetaCyc, so a group may be only a fragment of its pathway.

1. Hydroxyacylglutathione hydrolase, EC 3.1.2.6
   H2O + (R)-S-Lactoylglutathione → Reduced glutathione + H+ + D-Lactate  (cytosol)
   Genes: WP_068564044.1 or WP_068564785.1

2. Methylglyoxal synthase, EC 4.2.3.3
   Dihydroxyacetone phosphate → Methylglyoxal + Phosphate  (cytosol)
   Genes: none (spontaneous)

3. Aldose reductase (methylglyoxal), EC 1.1.1.-
   H+ + Methylglyoxal + NADPH → Acetol + NADP+  (cytosol)
   Genes: WP_068564500.1 or WP_082756687.1

Genes: WP_068564500.1, WP_082756687.1, WP_068564044.1, WP_068564785.1

Subsystem: Methylglyoxal Metabolism